MapMan bin: Protein modification > glycosylation > O-linked glycosylation > hydroxyproline O-linked glycosylation > hydroxyproline-O-galactosyltransferase (GALT)
Species: Oryza brachyantha
Database: MapMan bin assignment (PLAZA 5.0)
Identifier: 18.1.2.1.5
Parent bin: Protein modification > glycosylation > O-linked glycosylation > hydroxyproline O-linked glycosylation

Genes assigned to this bin (7):
LOC102700759, LOC102701996, LOC102705000, LOC102707692, LOC102715680, OB03G37450, OB03G44770
